Organism: Chlamydomonas reinhardtii
Source: MapMan bin assignment (PLAZA 5.0)

4-epimerase (1):
- CHLRE_09g401022v5 (uncharacterized protein)

Salvage (1):
- CHLRE_03g185300v5 (uncharacterized protein)

Mutase (1):
- CHLRE_13g565800v5 (uncharacterized protein)

MapMan bin: Carbohydrate metabolism > nucleotide sugar biosynthesis > UDP-L-arabinose biosynthesis
Identifier: 3.13.7
Parent bin: Carbohydrate metabolism > nucleotide sugar biosynthesis
Child terms with annotated genes: Carbohydrate metabolism > nucleotide sugar biosynthesis > UDP-L-arabinose biosynthesis > UDP-D-xylose 4-epimerase (1); Carbohydrate metabolism > nucleotide sugar biosynthesis > UDP-L-arabinose biosynthesis > salvage biosynthesis (1); Carbohydrate metabolism > nucleotide sugar biosynthesis > UDP-L-arabinose biosynthesis > UDP-L-arabinose mutase (1)
